Quinolate metabolism in Moschus moschiferus

Class: Secondary metabolite metabolism. Proteins placed by automatic annotation (unreviewed entries).

Member: aminocarboxymuconate-semialdehyde decarboxylase (EC 4.1.1.45). Genes: ACMSD (A0A8C6FWY3)
  (2Z,4Z)-2-amino-3-carboxymuconate 6-semialdehyde + H(+) = 2-aminomuconate 6-semialdehyde + CO2 [RHEA:16557]
